A KEGG organism pathway
Organism: Mogibacterium diversum (Prokaryotes > Bacteria > Clostridia > Mogibacterium)
Derived from the reference map by orthology, which does not show that the pathway is active here.

Reactions:
D-Ribulose 5-phosphate <=> D-Xylulose 5-phosphate (R01529, EC 5.1.3.1). Catalysed by ribulose-phosphate 3-epimerase: C5Q96_02870.
D-Ribulose 1-phosphate <=> Glycerone phosphate + Glycolaldehyde (R12696, EC 4.1.2.17). Catalysed by L-fuculose-phosphate aldolase: C5Q96_00970.

Name of this pathway: Pentose and glucuronate interconversions - Mogibacterium diversum
KEGG pathway mdv00040
Class: Metabolism > Carbohydrate metabolism
